Organism: Morganella psychrotolerans. Proteins placed by automatic annotation (unreviewed entries).

Sub-pathway: acetate and pyruvate from L-glutamate
Step 1 of 4: methylaspartate mutase (EC 5.4.99.1). Genes: glmE (AYY18_06565, A0A1B8HAP8), glmS (AYY18_06555, A0A1B8HAQ8)
  (2S,3S)-3-methyl-L-aspartate = L-glutamate [RHEA:12857]
Step 2 of 4: methylaspartate ammonia-lyase (EC 4.3.1.2). Genes: AYY18_06570 (A0A1B8HAP1)
  (2S,3S)-3-methyl-L-aspartate = mesaconate + NH4(+) [RHEA:12829]

Pathway: L-glutamate degradation via mesaconate pathway (amino-acid degradation) in Morganella psychrotolerans.
